A KEGG organism pathway
Organism: Leptolinea sp. HRD-7 (Prokaryotes > Bacteria > Chloroflexota > Leptolinea)
Projected from a reference pathway through KEGG orthologs, so not all of it need apply to this organism.

Reactions
  L-Formylkynurenine => L-Kynurenine. L-Formylkynurenine + H2O <=> Formate + L-Kynurenine (R01959, EC 3.5.1.9). Catalysed by arylformamidase: hrd7_28570.
  L-Tryptophan => Indole. L-Tryptophan + H2O <=> Indole + Pyruvate + Ammonia (R00673, EC 4.1.99.1). Catalysed by tryptophanase: tpl (hrd7_02370).
  Indole-3-acetaldehyde => Indole-3-acetate. Indole-3-acetaldehyde + NAD+ + H2O <=> Indole-3-acetate + NADH + H+ (R02678, EC 1.2.1.3). Catalysed by aldehyde dehydrogenase (NAD+): aldH (hrd7_12450).
  Formylanthranilate => Anthranilate. Formylanthranilate + H2O <=> Formate + Anthranilate (R00988, EC 3.5.1.9). Catalysed by arylformamidase: hrd7_28570.
  2-Oxoadipate => Glutaryl-CoA. 2-Oxoadipate + CoA + NAD+ <=> Glutaryl-CoA + CO2 + NADH + H+ (R01933, EC 1.2.1.-). Catalysed by dihydrolipoyl dehydrogenase: hrd7_19750.
  Acetoacetyl-CoA => Acetyl-CoA. 2 Acetyl-CoA <=> CoA + Acetoacetyl-CoA (R00238, EC 2.3.1.9). Catalysed by acetyl-CoA C-acetyltransferase: hrd7_28600, hrd7_08210.
  5-Hydroxy-N-formylkynurenine => 5-Hydroxykynurenine. 5-Hydroxy-N-formylkynurenine + H2O <=> 5-Hydroxykynurenine + Formate (R04911, EC 3.5.1.9). Catalysed by arylformamidase: hrd7_28570.
  5-Hydroxyindoleacetaldehyde => 5-Hydroxyindoleacetate. 5-Hydroxyindoleacetaldehyde + NAD+ + H2O <=> 5-Hydroxyindoleacetate + H+ + NADH (R04903, EC 1.2.1.3). Catalysed by aldehyde dehydrogenase (NAD+): aldH.

This pathway is Tryptophan metabolism - Leptolinea sp. HRD-7.
KEGG pathway lek00380
Class: Metabolism > Amino acid metabolism
